Bacterial secretion system - Campylobacter novaezeelandiae
KEGG pathway cnv03070
Organism: Campylobacter novaezeelandiae (Prokaryotes > Bacteria > Campylobacterota > Campylobacter)
The steps and any description are KEGG's general ones. This genome's genes are matched to them by orthology.
Only part of this genome's gene assignments is listed here.
Class: Environmental Information Processing > Membrane transport

Gram-negative bacteria secrete a wide range of proteins whose functions include biogenesis of organelles, such as pilli and flagella, nutrient acquisition, virulence, and efflux of drugs and other toxins. Six distinct secretion systems have been shown to mediate protein export through the inner and outer membranes of Gram-negative bacteria. These pathways are highly conserved throughout the Gram-negative bacterial species. In Gram-positive bacteria, secreted proteins are commonly translocated across the single membrane by the Sec pathway or the two-arginine (Tat) pathway.

## Genes
* ctsD (CNZW441b_1395): general secretion pathway protein D [K02453]
* ctsE (CNZW441b_1392): transformation system, ATPase CtsE [K02454; EC 7.4.2.8]
* ctsF (CNZW441b_1391): general secretion pathway protein F [K02455]
* CNZW441b_0570: peptidase A24 N-terminal domain-containing protein, putative prepilin signal peptidase [K02464; EC 3.4.23.43, 2.1.1.-]
* secA (CNZW441b_0638): preprotein translocase, SecA subunit [K03070; EC 7.4.2.8]
* secD (CNZW441b_1093): preprotein translocase subunit SecD [K03072]
* secE (CNZW441b_0533): preprotein translocase SecYEG, SecE subunit [K03073]
* secF (CNZW441b_1092): preprotein translocase subunit SecF [K03074]
* secG (CNZW441b_1479): preprotein translocase SecYEG, SecG subunit [K03075]
* secY (CNZW441b_0027): preprotein translocase SecYEG, SecY subunit [K03076]
* ffh (CNZW441b_0619): signal recognition particle protein [K03106; EC 3.6.5.4]
* ftsY (CNZW441b_1179): cell division protein FtsY [K03110]
* tatB (CNZW441b_0865): sec-independent protein translocase protein TatB [K03117]
* tatC (CNZW441b_0866): sec-independent protein translocase protein TatC [K03118]
* CNZW441b_a0036: P-type type IV conjugative transfer system ATPase TrbB/VirB11 [K03196; EC 7.4.2.8]
* CNZW441b_b0023: P-type type IV conjugative transfer system ATPase TrbB/VirB11 [K03196; EC 7.4.2.8]
* CNZW441b_a0047: P-type type IV conjugative transfer system ATPase TrbE/VirB4 [K03199; EC 7.4.2.8]
* CNZW441b_a0029: P-type type IV conjugative transfer system coupling protein TraG/VirD4 [K03205; EC 7.4.2.8]
* CNZW441b_b0025: P-type type IV conjugative transfer system coupling protein TraG/VirD4 [K03205; EC 7.4.2.8]
* yajC (CNZW441b_1094): preprotein translocase subunit YajC [K03210]
* oxaA (CNZW441b_0682): membrane protein insertase, YidC/Oxa1 family [K03217]
* tssM1 (CNZW441b_0251): type VI secretion system protein ImpL [K11891]
* tssM2 (CNZW441b_1459): type VI secretion system protein ImpL [K11891]
* tssL1 (CNZW441b_0249): type VI secretion system protein ImpK [K11892]
* tssL2 (CNZW441b_1461): type VI secretion system protein ImpK [K11892]
* tssD1 (CNZW441b_0250): type VI secretion system secreted protein Hcp [K11903]
* tssD2 (CNZW441b_1460): type VI secretion system secreted protein Hcp [K11903]
* tssI (CNZW441b_0722): type VI secretion system secreted protein VgrG [K11904]
* tssJ1 (CNZW441b_0247): type VI secretion system protein VasD [K11906]
* cmeD (CNZW441b_0809): outer membrane protein [K12340]
